Organism: Durio zibethinus
Source: MapMan bin assignment (PLAZA 5.0)

Genes assigned to this bin (2):
- Duzib093G0061
- Duzib116G0798

MapMan bin: Chromatin organisation > post-translational histone modification > histone acetylation > NuA4 histone acetyltransferase complex > Piccolo module > acetyltransferase component HAM
Identifier: 12.3.1.1.1.3
Parent bin: Chromatin organisation > post-translational histone modification > histone acetylation > NuA4 histone acetyltransferase complex > Piccolo module
